External stimuli response > pathogen > pattern-triggered immunity (PTI) network > fungal elicitor response > CERK1-LYK5 chitin receptor complex > component CERK1
Panicum hallii, MapMan bin assignment (PLAZA 5.0)

Identifier: 26.9.1.2.1.2
Parent bin: External stimuli response > pathogen > pattern-triggered immunity (PTI) network > fungal elicitor response > CERK1-LYK5 chitin receptor complex

Genes assigned to this bin (1):
- Pahal.6G283600
